Carbohydrate-active enzymes of one genome, by CAZy family (locus or protein name [GenBank protein]).
Glycoside Hydrolases (GH) in 90 proteins; GlycosylTransferases (GT) in 50 proteins; Polysaccharide Lyases (PL) in 7 proteins; Carbohydrate Esterases (CE) in 5 proteins; Auxiliary Activitys (AA) in 1 proteins; Carbohydrate-Binding Modules (CBM) in 21 proteins

GH1 (10): HV324_05515 [QLS18692.1]; HV324_03985 [QLS18409.1]; HV324_12455 [QLS19936.1]; HV324_08720 (AscB) [QLS19268.1]; HV324_18645 [QLS21060.1]; HV324_20395 [QLS21380.1]; HV324_21855 [QLS21643.1]; HV324_04560 [QLS18514.1]; HV324_07070 [QLS18964.1]; HV324_05600 [QLS18709.1]
GH2 (3): HV324_03135 (EbgA) [QLS18250.1]; HV324_12980 [QLS20033.1]; HV324_28990 (LacZ) [QLS23156.1]
GH3 (4): HV324_10930 [QLS19665.1]; HV324_16705 (NagZ) [QLS20706.1]; HV324_16095 [QLS20594.1]; HV324_08760 (BglX) [QLS19276.1]
GH4 (6): HV324_17590 [QLS20864.1]; HV324_24790 [QLS22174.1]; HV324_00465 [QLS17751.1]; HV324_16235 [QLS20618.1]; HV324_00100 [QLS17684.1]; HV324_09665 [QLS19441.1]
GH5+CBM35 (1): HV324_05510 [QLS22769.1]
GH8 (1): HV324_01140 (BcsZ) [QLS17879.1]
GH13 (6): HV324_24780 (TreC) [QLS22172.1]; HV324_13885 (TreY) [QLS20191.1]; HV324_12035 [QLS22844.1]; HV324_00910 [QLS17837.1]; HV324_10230 (AmyA) [QLS19540.1]; HV324_12065 [QLS19869.1]
GH18 (1): HV324_16400 [QLS20650.1]
GH18+CBM5 (1): HV324_23320 [QLS21913.1]
GH19 (1): HV324_07675 [QLS19070.1]
GH19+CBM73 (1): HV324_22330 [QLS21724.1]
GH23 (6): HV324_03600 (MltC) [QLS22749.1]; HV324_06680 [QLS22784.1]; HV324_06765 (MltF) [QLS18906.1]; HV324_23470 (SltY) [QLS21941.1]; HV324_10910 (EmtA) [QLS19661.1]; HV324_26025 [QLS22389.1]
GH23+CBM50+CBM50 (1): HV324_22195 (MltD) [QLS21705.1]
GH24 (2): HV324_01200 [QLS17890.1]; HV324_15735 [QLS22884.1]
GH28 (2): HV324_07050 [QLS18960.1]; HV324_20495 [QLS21399.1]
GH31 (2): HV324_00415 (YicI) [QLS17741.1]; HV324_18585 [QLS21049.1]
GH32 (2): HV324_04495 [QLS18504.1]; HV324_20380 [QLS21377.1]
GH36 (1): HV324_27410 [QLS22628.1]
GH37 (2): HV324_01210 (TreF) [QLS17892.1]; HV324_10915 [QLS19662.1]
GH42 (2): HV324_21000 [QLS21483.1]; HV324_24965 [QLS22209.1]
GH43 (1): HV324_22790 [QLS21811.1]
GH43+CBM91 (2): HV324_03045 [QLS18233.1]; HV324_15525 [QLS20496.1]
GH53 (1): HV324_21005 [QLS21484.1]
GH63 (1): HV324_03110 (YgjK) [QLS18245.1]
GH77 (1): HV324_01720 (MalQ) [QLS17989.1]
GH78 (1): HV324_14390 [QLS20288.1]
GH91 (1): HV324_27315 [QLS22610.1]
GH102 (1): HV324_04915 (MltA) [QLS18580.1]
GH103 (2): HV324_31230 (MltB) [QLS23616.1]; HV324_05680 (MltB) [QLS18725.1]
GH105 (2): HV324_10395 [QLS19565.1]; HV324_07040 [QLS18959.1]
GH108 (3): HV324_23330 [QLS21915.1]; HV324_15310 [QLS20457.1]; HV324_06585 [QLS18873.1]
GH127 (1): HV324_00830 [QLS17822.1]
GH186 (2): HV324_16925 (MdoG) [QLS20746.1]; HV324_14700 [QLS20347.1]
GHnc (7): HV324_00915 [QLS17838.1]; HV324_15955 [QLS20568.1]; HV324_30660 [QLS23450.1]; HV324_29805 [QLS23299.1]; HV324_24370 [QLS22095.1]; HV324_31310 [QLS23573.1]; HV324_16755 (YceG) [QLS20715.1]
GT2 (13): HV324_09270 [QLS19367.1]; HV324_00640 [QLS17785.1]; HV324_09275 [QLS19368.1]; HV324_00715 [QLS17800.1]; HV324_22045 [QLS21678.1]; HV324_16920 (MdoH) [QLS20745.1]; HV324_01130 (BcsA) [QLS17877.1]; HV324_09385 [QLS19388.1]; HV324_00650 [QLS17787.1]; HV324_09280 [QLS19369.1]; HV324_09375 [QLS19386.1]; HV324_01415 (ArnC) [QLS17930.1]; HV324_10150 [QLS19525.1]
GT4 (7): HV324_22050 [QLS21679.1]; HV324_00660 [QLS17789.1]; HV324_00655 [QLS17788.1]; HV324_17725 [QLS20888.1]; HV324_09380 [QLS19387.1]; HV324_09285 [QLS19370.1]; HV324_22055 [QLS21680.1]
GT5 (2): HV324_29510 (GlgA) [QLS23251.1]; HV324_01680 (GlgA) [QLS17981.1]
GT9 (5): HV324_16450 [QLS20660.1]; HV324_00675 [QLS17792.1]; HV324_00695 (RfaF) [QLS17796.1]; HV324_00665 (RfaQ) [QLS17790.1]; HV324_00690 (RfaC) [QLS17795.1]
GT19 (1): HV324_22350 (LpxB) [QLS21728.1]
GT20 (1): HV324_10375 (OtsA) [QLS19561.1]
GT26 (1): HV324_26850 (RffM) [QLS22530.1]
GT28 (1): HV324_22890 (MurG) [QLS21831.1]
GT30 (1): HV324_00645 (WaaA) [QLS17786.1]
GT35 (4): HV324_01685 (GlgP) [QLS17982.1]; HV324_01715 (MalP) [QLS17988.1]; HV324_30145 (GlgP) [QLS23370.1]; HV324_29515 (GlgP) [QLS23252.1]
GT51 (4): HV324_02520 (MtgA) [QLS18137.1]; HV324_06920 (PbpC) [QLS18936.1]; HV324_22505 (MrcB) [QLS21758.1]; HV324_01755 (MrcA) [QLS17996.1]
GT56 (1): HV324_26860 [QLS22532.1]
GT73 (1): HV324_00685 [QLS17794.1]
GT83 (1): HV324_01430 (ArnT) [QLS17933.1]
GT111+GT8 (1): HV324_09365 [QLS19384.1]
GT119 (2): HV324_22895 (FtsW) [QLS21832.1]; HV324_19645 (MrdB) [QLS21239.1]
GT120 (1): HV324_26855 (WzyE) [QLS22531.1]
GT121 (1): HV324_00680 [QLS17793.1]
GTnc (1): HV324_09295 [QLS19372.1]
PL2 (1): HV324_17260 [QLS20808.1]
PL9 (1): HV324_27780 [QLS22694.1]
PL17 (1): HV324_10770 [QLS19639.1]
PL22 (2): HV324_04505 [QLS22758.1]; HV324_04470 [QLS18499.1]
PL38 (2): HV324_10775 [QLS19640.1]; HV324_10800 [QLS19644.1]
CE4 (1): HV324_17320 (PuuE) [QLS20818.1]
CE8 (2): HV324_14555 [QLS20319.1]; HV324_18945 [QLS21115.1]
CE9 (1): HV324_19485 (NagA) [QLS21214.1]
CE11 (1): HV324_22860 (LpxC) [QLS21825.1]
AA10+CBM73 (1): HV324_24755 (GbpA) [QLS22167.1]
CBM34+GH13 (1): HV324_21440 (MalZ) [QLS22946.1]
CBM41+CBM48+GH13 (1): HV324_22525 (PulA) [QLS21762.1]
CBM48+GH13 (7): HV324_01670 (GlgX) [QLS17979.1]; HV324_01665 (GlgB) [QLS17978.1]; HV324_13890 (TreZ) [QLS20192.1]; HV324_29500 (GlgB) [QLS23249.1]; HV324_20645 (GlgB) [QLS21419.1]; HV324_13880 (GlgX) [QLS20190.1]; HV324_30130 (GlgB) [QLS23367.1]
CBM50 (4): HV324_10485 (MepM) [QLS19583.1]; HV324_05245 (NlpD) [QLS18645.1]; HV324_04090 [QLS18429.1]; HV324_13705 (LysM) [QLS20162.1]

This is Klebsiella michiganensis RHBSTW-00909.